1,4-dihydroxy-2-naphthoate biosynthesis in Vibrio qinghaiensis

Class: Quinol/quinone metabolism. Proteins placed by automatic annotation (unreviewed entries).

Sub-pathway: 1,4-dihydroxy-2-naphthoate from chorismate
Step 1 of 7: isochorismate synthase (EC 5.4.4.2). Genes: menF (CCZ37_08605, A0A223MYK6)
  chorismate = isochorismate [RHEA:18985]
Step 2 of 7: 2-succinyl-5-enolpyruvyl-6-hydroxy-3-cyclohexene-1-carboxylic-acid synthase (EC 2.2.1.9). Genes: menD (CCZ37_08600, A0A223MYL1)
  isochorismate + 2-oxoglutarate + H(+) = 5-enolpyruvoyl-6-hydroxy-2-succinyl-cyclohex-3-ene-1-carboxylate + CO2 [RHEA:25593]
Step 3 of 7: 2-succinyl-6-hydroxy-2,4-cyclohexadiene-1-carboxylate synthase (EC 4.2.99.20). Genes: menH (CCZ37_08595, A0A223MYK4)
  5-enolpyruvoyl-6-hydroxy-2-succinyl-cyclohex-3-ene-1-carboxylate = (1R,6R)-6-hydroxy-2-succinyl-cyclohexa-2,4-diene-1-carboxylate + pyruvate [RHEA:25597]
Step 4 of 7: o-succinylbenzoate synthase (EC 4.2.1.113). Genes: menC (CCZ37_08585, A0A223MYK2)
  (1R,6R)-6-hydroxy-2-succinyl-cyclohexa-2,4-diene-1-carboxylate = 2-succinylbenzoate + H2O [RHEA:10196]
Step 6 of 7: 1,4-dihydroxy-2-naphthoyl-CoA synthase (EC 4.1.3.36). Genes: menB (CCZ37_08590, A0A223MZ23)
  2-succinylbenzoyl-CoA + H(+) = 1,4-dihydroxy-2-naphthoyl-CoA + H2O [RHEA:26562]
